Path2Models BMID000000140318: Xylene degradation
Organism: Brachyspira intermedia (strain ATCC 51140 / PWS/A)
3 reactions and 2 genes.
The model assigns no subsystems; reactions are grouped by the KEGG pathway of their KEGG reaction, so a group may be only a fragment of its pathway. Arrows are two-way because the pipeline did not curate directions.

1. 4-hydroxy-2-oxopentanoate pyruvate-lyase (acetaldehyde-forming) (MNXR2997_i), EC 4.1.3.39
   pyruvate + acetaldehyde ⇌ 4-hydroxy-2-oxopentanoate  (intracellular)
   Genes: BINT_RS07150
   KEGG R00750

2. propanal:NAD+ oxidoreductase (CoA-acylating) (MNXR3606_i), EC 1.2.1.10, 1.2.1.27
   H(+) + NADH(2-) + propionyl-CoA(4-) ⇌ CoA + NAD(+) + propanal  (intracellular)
   Genes: BINT_RS07955
   KEGG R09097

3. R05298 (MNXR2998_i), EC 4.1.3.-, 4.1.3.39
   pyruvate + propanal ⇌ 4-hydroxy-2-oxohexanoate  (intracellular)
   Genes: BINT_RS07150
   KEGG R05298

Genes: BINT_RS07150, BINT_RS07955